7-cyano-7-deazaguanine biosynthesis in Candidatus Formimonas warabiya

Class: Purine metabolism. Proteins placed by automatic annotation (unreviewed entries).

Member: 6-carboxytetrahydropterin synthase (EC 4.1.2.50). Genes: DCMF_05690 (A0A3G1KPE9)
  7,8-dihydroneopterin 3'-triphosphate + H2O = 6-carboxy-5,6,7,8-tetrahydropterin + triphosphate + acetaldehyde + 2 H(+) [RHEA:27966]
Member: 7-carboxy-7-deazaguanine synthase (EC 4.3.99.3). Genes: queE (DCMF_05685, A0A3G1KPE7)
  6-carboxy-5,6,7,8-tetrahydropterin + H(+) = 7-carboxy-7-carbaguanine + NH4(+) [RHEA:27974]
Member: 7-cyano-7-deazaguanine synthase (EC 6.3.4.20). Genes: queC (DCMF_28940, A0A3G1L0Q7)
  7-carboxy-7-carbaguanine + NH4(+) + 2 ATP = 7-cyano-7-carbaguanine + 2 AMP + 2 diphosphate + 2 H(+) [RHEA:27982]
